A KEGG organism pathway
Organism: Xanthomonas indica (Prokaryotes > Bacteria > other Gammaproteobacteria > Xanthomonas)
The steps and any description are KEGG's general ones. This genome's genes are matched to them by orthology.
Only part of this genome's gene assignments is listed here.

## Genes
* dnaK (Q7W82_14690): molecular chaperone DnaK [K04043]
* groL (Q7W82_04805): chaperonin GroEL [K04077; EC 5.6.1.7]
* htpG (Q7W82_10245): molecular chaperone HtpG [K04079]

This pathway is Integrated stress response (ISR) signaling pathway - Xanthomonas indica.
KEGG pathway xin04156
Class: Cellular Processes > Cell growth and death
